A KEGG organism pathway
Organism: Armigeres subalbatus (Eukaryotes > Animals > Insects > Diptera)
The steps and any description are KEGG's general ones. This genome's genes are matched to them by orthology.

Interactions and regulation (reference wiring, genes placed by orthology)
* Key: -> activation, -| inhibition, => induced expression, =| repressed expression, --- binding, -+- dissociation, ..> indirect effect, -/- lost interaction, ... state change.
* chico -> Pi3K92E/Pi3K21B
* Pi3K92E/Pi3K21B -> Phosphatidylinositol-3,4,5-trisphosphate
* Phosphatidylinositol-3,4,5-trisphosphate -> Akt
* Akt -> rut group (rut, Adcy2, Ac3, Adcy8, Ac13E)
* Akt -| foxo (phosphorylation)
* Akt -> Tor group (Tor, raptor, 134226517 [RAPTOR], 134226526 [RAPTOR]) (phosphorylation)
* Akt -> AMPKalpha/alc (indirect effect)
* rut group -> 3',5'-Cyclic AMP
* 3',5'-Cyclic AMP -> Pka-C1/134213458 [PKA]
* Pka-C1/134213458 [PKA] -| foxo (phosphorylation)
* foxo => 134219907 [SOD2]/134224537 [SOD2]; 134211075 [katE]; Atg5
* AMPKalpha/alc -| Tor group
* Tor group -> S6k/134208380 [RPS6KB] (phosphorylation)
* Ras85D -> Pi3K92E/Pi3K21B
* foxo => Sod3 group (Sod3, 134219907 [SOD2], 134224537 [SOD2], 134214072 [SOD1]); Hsc70-2 group (Hsc70-2, l(2)efl, 134211038 [HSPA1_6_8], 134226245 [HSPA1_6_8], 134226386 [HSPA1_6_8], 134226393 [HSPA1_6_8], 134226412 [HSPA1_6_8], 134226417 [HSPA1_6_8], 134226428 [HSPA1_6_8], 134226438 [HSPA1_6_8], 134226446 [HSPA1_6_8], 134226452 [HSPA1_6_8], 134226459 [HSPA1_6_8], 134227422 [HSPA1_6_8], 134210877 [CRYAB], 134210878 [CRYAB], 134210879 [CRYAB], 134210880 [CRYAB], 134210881 [CRYAB], 134210882 [CRYAB], 134210883 [CRYAB], 134210886 [CRYAB], 134215149 [CRYAB], 134215150 [CRYAB])
* Tor group -| Thor
* Thor => Sod3 group; Hsc70-2 group
* chico -> Pi3K92E
* Pi3K92E -> Phosphatidylinositol-3,4,5-trisphosphate
* S6k/134208380 [RPS6KB] -| fkh
* fkh => 134219907 [SOD2]/134224537 [SOD2]; 134211075 [katE]
* Ras85D -> ACXD
* ACXD -> 3',5'-Cyclic AMP

Genes
* 134223996: uncharacterized protein LOC134223996 [K04526]
* 134223997: uncharacterized protein LOC134223997 [K04526]
* 134223998: LIRP-like isoform X1 [K04526]
* 134226883: LIRP-like [K04526]
* chico (134212214): mucin-2 isoform X1 [K16172]
* Ras85D (134220733): GTPase HRas [K07827]
* Pi3K92E (134205671): phosphatidylinositol 4,5-bisphosphate 3-kinase catalytic subunit beta isoform isoform X1 [K00922; EC 2.7.1.153]
* Pi3K21B (134210579): uncharacterized protein LOC134210579 isoform X1 [K02649]
* Akt (134225986): RAC serine/threonine-protein kinase [K04456; EC 2.7.11.1]
* rut (134206954): Ca(2+)/calmodulin-responsive adenylate cyclase isoform X1 [K08041; EC 4.6.1.1]
* Adcy2 (134224678): adenylate cyclase type 2 isoform X1 [K08042; EC 4.6.1.1]
* Ac3 (134213289): adenylate cyclase type 3 [K08043; EC 4.6.1.1]
* Adcy8 (134226589): adenylyl cyclase 78C [K08048; EC 4.6.1.1]
* Ac13E (134206900): adenylate cyclase type 9 isoform X1 [K08049; EC 4.6.1.1]
* 134213458: cAMP-dependent protein kinase catalytic subunit beta-like [K04345; EC 2.7.11.11]
* Pka-C1 (134225200): cAMP-dependent protein kinase catalytic subunit 1 [K04345; EC 2.7.11.11]
* foxo (134205224): forkhead box protein O [K09408]
* 134219907: superoxide dismutase [Mn], mitochondrial-like [K04564; EC 1.15.1.1]
* 134224537: superoxide dismutase [Mn], mitochondrial-like [K04564; EC 1.15.1.1]
* 134211075: catalase isoform X1 [K03781; EC 1.11.1.6]
* Atg5 (134226397): autophagy protein 5 [K08339]
* AMPKalpha (134223371): LOW QUALITY PROTEIN: 5'-AMP-activated protein kinase catalytic subunit alpha-2 [K07198; EC 2.7.11.31]
* alc (134213497): 5'-AMP-activated protein kinase subunit beta-1 [K07199]
* Tor (134213807): serine/threonine-protein kinase mTor [K07203; EC 2.7.11.1]
* raptor (134212035): regulatory-associated protein of mTOR [K07204]
* 134226517: LOW QUALITY PROTEIN: regulatory-associated protein of mTOR-like [K07204]
* 134226526: regulatory-associated protein of mTOR-like [K07204]
* 134208380: ribosomal protein S6 kinase beta-1-like [K04688; EC 2.7.11.1]
* S6k (134208681): ribosomal protein S6 kinase beta-2 isoform X1 [K04688; EC 2.7.11.1]
* Ilp7 (134202175): probable insulin-like peptide 7 [K19805]
* Sod3 (134211672): uncharacterized protein LOC134211672 isoform X1 [K04565; EC 1.15.1.1]
* 134214072: superoxide dismutase [Cu-Zn] [K04565; EC 1.15.1.1]
* Thor (134212249): eukaryotic translation initiation factor 4E-binding protein [K18644]
* Hsc70-2 (134207150): heat shock 70 kDa protein cognate 2 [K03283]
* 134211038: heat shock 70 kDa protein cognate 4-like [K03283]
* 134226245: heat shock 70 kDa protein cognate 4 [K03283]
* 134226386: heat shock protein 70 A1-like [K03283]
* 134226393: heat shock protein 70 A1-like [K03283]
* 134226412: heat shock protein 70 B2-like [K03283]
* 134226417: heat shock protein 70 A1-like [K03283]
* 134226428: heat shock protein 70 A1-like [K03283]
* 134226438: heat shock protein 70 B2-like [K03283]
* 134226446: LOW QUALITY PROTEIN: heat shock protein 70 B2-like [K03283]
* 134226452: heat shock protein 70 A1-like [K03283]
* 134226459: heat shock protein 70 A1-like [K03283]
* 134227422: heat shock protein 70 B2-like [K03283]
* l(2)efl (134210876): protein lethal(2)essential for life [K09542]
* 134210877: protein lethal(2)essential for life-like [K09542]
* 134210878: protein lethal(2)essential for life-like [K09542]
* 134210879: protein lethal(2)essential for life-like [K09542]
* 134210880: protein lethal(2)essential for life-like [K09542]
* 134210881: protein lethal(2)essential for life-like [K09542]
* 134210882: protein lethal(2)essential for life-like [K09542]
* 134210883: protein lethal(2)essential for life-like [K09542]
* 134210886: protein lethal(2)essential for life-like [K09542]
* 134215149: protein lethal(2)essential for life-like [K09542]
* 134215150: protein lethal(2)essential for life-like [K09542]
* 134202663: histone deacetylase HDAC1 [K06067; EC 3.5.1.98]
* 134218436: histone deacetylase HDAC1 [K06067; EC 3.5.1.98]
* 134218438: histone deacetylase HDAC1 [K06067; EC 3.5.1.98]
* fkh (134208183): protein fork head [K08035]
* ACXD (134217421): adenylyl cyclase X E isoform X1 [K01768; EC 4.6.1.1]

Name of this pathway: Longevity regulating pathway - multiple species - Armigeres subalbatus
KEGG pathway asua04213
Class: Organismal Systems > Aging
